Exchange and demand reactions in Dermatophilus congolensis DSM 44180 NBRC 105199
Subsystem of EMBL GEMs Dermatophilus congolensis DSM 44180 NBRC 105199, a genome-scale metabolic model of Dermatophilus congolensis DSM 44180 NBRC 105199. It holds 143 reactions.

Boundary reactions, extracellular space, both ways: (S)-Propane-1,2-diol; D-Glucose; H2O; H+; 2-Oxobutanoate; 3,4-Dihydroxybenzoate; L-Leucine; 3 Hydroxyphenylacetic acid; 4-Hydroxybenzoate; L-Alanine; Chloride; L-alanine-D-glutamate-meso-2,6-diaminoheptanedioate-D-alanine; 5-Dehydro-D-gluconate; 4-Aminobutanoate; Acetaldehyde; Acetate; Choline; N-Acetylneuraminate; Phosphate; Ammonium; Acetamide; L-Malate; D-Alanyl-D-alanine; L-Asparagine; D-Alanine; L-Glutamine; Glycine; L-Serine; L-Threonine; L-Arginine; AMP; Cys-Gly; Maltose; N-Acetyl-D-glucosamine(anhydrous)N-Acetylmuramic acid; D Arabinose; Fe3+; L-Lysine; Ornithine; L-Ascorbate; L-Aspartate; Potassium; L-Proline; Beta-Alanine; Methanol; Butyrate (n-C4:0); Benzoate; Calcium; Catechol; Citrate; Magnesium; Mn2+; Co2+; Zinc; Succinate; Formate; Oxalate; CMP; CO2; Cu2+; O2; L-Glutamate; Deoxyadenosine; DAMP; DCMP; DGMP; Deoxyguanosine; D-Lactate; D-Serine; DTMP; Ethanolamine; Ethanesulfonate; Ethanol; H2; Fe2+; Enterochelin; Folate; D-Fructose; Fumarate; Sn-Glycero-3-phosphocholine; Sn-Glycero-3-phosphoethanolamine; D-Galactose; Galactitol; D-Glucosamine; Reduced glutathione; D-Gluconate; D Gluconate; D-Glucuronate; Glycerol 3-phosphate; Glycine betaine; (R)-Glycerate; Glycolate; Glycerol; GMP; Guanosine; Guanine; Hydrogen sulfide; Protoheme; L-Histidine; 4-Hydroxyphenylacetate; Hypoxanthine; Isobutyrate; Indole 3 acetaldehyde; L-Idonate; L-Isoleucine; IMP; L-Lactate; Maltoheptaose; D-Mannose 1-phosphate; D-Mannose; Two linked disacharide pentapeptide murein units (uncrosslinked, middle of chain); Two disacharide linked murein units, pentapeptide crosslinked tetrapeptide (A2pm->D-ala) (middle of chain); Two disacharide linked murein units, pentapeptide corsslinked tripeptide (A2pm->A2pm) (middle of chain); Three linked disacharide pentapeptide murein units (uncrosslinked, middle of chain); Three disacharide linked murein units (pentapeptide crosslinked tetrapeptide (A2pm->D-ala) tetrapeptide corsslinked tetrapeptide (A2pm->D-ala)) (middle of chain); L-Methionine; Undecaprenyl-diphospho-N-acetylmuramoyl-(N-acetylglucosamine)-L-ala-D-glu-meso-2,6-diaminopimeloyl-D-ala-D-ala; Undecaprenyl diphosphate; Methanesulfonate; Nicotinate; Nitrite; UMP; Nitrate; Nitric oxide; Undecaprenyl diphosphate galactose-rhamnose-mannose-abequose-acetyl; Propionate (n-C3:0); Putrescine; Pyruvate; Sulfate; L-Valine; Spermidine; Urea; D-Ribose; Salmochelin-S4; D-tartrate; Thymidine; Toluene; Trehalose; Thiosulfate; Tetradecenoate (n-C14:1); Uracil; Xanthosine 5'-phosphate.
Boundary reactions, cytosol, leaves the system: 4-Hydroxy-benzyl alcohol; Siroheme.